Protein translocation > chloroplast > inner envelope TIC translocation system > TIC-20 complex > component Tic20-I/IV
Tripterygium wilfordii, MapMan bin assignment (PLAZA 5.0)

Identifier: 23.1.3.1.1
Parent bin: Protein translocation > chloroplast > inner envelope TIC translocation system > TIC-20 complex

Genes assigned to this bin (3):
- TWI36G1353
- TWI36G1647
- TWI75G0803
